Organism: Cardamine hirsuta
Source: MapMan bin assignment (PLAZA 5.0)

Genes assigned to this bin (2):
- CARHR257870
- CARHR017870

MapMan bin: Protein homeostasis > ubiquitin-proteasome system > N-degron pathways > Ac/N-degron pathway > Doa10 E3 ubiquitin ligase complex > E2 ubiquitin-conjugating component Ubc33/34
Identifier: 19.2.1.1.1.3
Parent bin: Protein homeostasis > ubiquitin-proteasome system > N-degron pathways > Ac/N-degron pathway > Doa10 E3 ubiquitin ligase complex
